Organism: Arthrobotrys flagrans. Proteins placed by automatic annotation (unreviewed entries).

Member: molybdopterin synthase sulfurtransferase (EC 2.8.1.11); molybdopterin-synthase adenylyltransferase (EC 2.7.7.80). Genes: uba4 (DFL_008892, A0A436ZQF2)
  [molybdopterin-synthase sulfur-carrier protein]-C-terminal Gly-Gly-AMP + S-sulfanyl-L-cysteinyl-[cysteine desulfurase] + AH2 = [molybdopterin-synthase sulfur-carrier protein]-C-terminal-Gly-aminoethanethioate + L-cysteinyl-[cysteine desulfurase] + A + AMP + 2 H(+) [RHEA:48612]
  [molybdopterin-synthase sulfur-carrier protein]-C-terminal Gly-Gly + ATP + H(+) = [molybdopterin-synthase sulfur-carrier protein]-C-terminal Gly-Gly-AMP + diphosphate [RHEA:43616]
Member: tRNA carboxymethyluridine synthase (EC 2.3.1.311). Genes: DFL_002285 (A0A437AB28)
  uridine(34) in tRNA + acetyl-CoA + S-adenosyl-L-methionine + H2O = 5-(carboxymethyl)uridine(34) in tRNA + 5'-deoxyadenosine + L-methionine + CoA + 2 H(+) [RHEA:61020]
Other members. Genes: DFL_009065 (A0A436ZQL1), NCS6 (DFL_007366, A0A436ZVL6), DFL_007703 (A0A436ZWN8), URM1 (DFL_007714, A0A436ZWV6), DFL_003260 (A0A437A117), DFL_003261 (A0A437A1B5), DFL_002376 (A0A437AAL9), NCS2 (DFL_002706, A0A437AB88), DFL_001098 (A0A437AG61)

Pathway: 5-methoxycarbonylmethyl-2-thiouridine-tRNA biosynthesis (trna modification) in Arthrobotrys flagrans.
